Organism: Saliniradius amylolyticus HMF8227, genome GCF_003143555.1 (Gammaproteobacteria); 10 of 11 orthologous groups of one pathway present.

- MurA, UDP-N-acetylglucosamine enolpyruvyl transferase (COG0766; EC 2.5.1.7): HMF8227_RS12430 (WP_109340479.1, 419 aa)
- MurB, UDP-N-acetylmuramate dehydrogenase (COG0812; 1.3.1.98): HMF8227_RS02070 (WP_109338599.1, 329 aa)
- MurC, UDP-N-acetylmuramate-alanine ligase (COG0773; EC 6.3.2.8): HMF8227_RS12270 (WP_109340450.1, 483 aa)
- MurD, UDP-N-acetylmuramoylalanine-D-glutamate ligase (COG0771; EC 6.3.2.9): HMF8227_RS12285 (WP_109340453.1, 433 aa)
- MurE, UDP-N-acetylmuramyl tripeptide synthase (COG0769; EC 6.3.2.13): HMF8227_RS12300 (WP_109340456.1, 501 aa)
- MurF, UDP-N-acetylmuramyl pentapeptide synthase (COG0770; EC 6.3.2.10): HMF8227_RS12295 (WP_109340455.1, 464 aa)
- Rfe, UDP-N-acetylmuramyl pentapeptide phosphotransferase/UDP-N-acetylglucosamine-1-phosphate transferase (COG0472; EC 2.7.8.13): HMF8227_RS03755 (WP_109338912.1, 348 aa), HMF8227_RS12290 (WP_109340454.1, 360 aa)
- MurG, UDP-N-acetylglucosamine:LPS N-acetylglucosamine transferase (COG0707; EC 2.4.1.227): HMF8227_RS12275 (WP_109340451.1, 355 aa)
- DdlA, D-alanine-D-alanine ligase (COG1181; EC 6.3.2.4): HMF8227_RS12265 (WP_109340449.1, 309 aa)
- Alr, Alanine racemase (COG0787; EC 5.1.1.1): HMF8227_RS11835 (WP_109340372.1, 356 aa)
Not found in this genome: MurI (COG0796)

Pathway or system: Mureine biosynthesis.
